Protein modification > cysteine disulfide formation > chloroplast
Zea mays, MapMan bin assignment (MapMan store resource 537)

Identifier: 18.12.2
Parent bin: Protein modification > cysteine disulfide formation
Child terms with annotated genes: Protein modification > cysteine disulfide formation > chloroplast > thiol-disulfide oxidoreductase (LTO1) (1); Protein modification > cysteine disulfide formation > chloroplast > protein disulfide isomerase (LQY1) (1); Protein modification > cysteine disulfide formation > chloroplast > protein disulfide isomerase (SCO2/CYO1) (1)

Protein modification > cysteine disulfide formation > chloroplast > thiol-disulfide oxidoreductase (LTO1) (1):
- LOC100193951 (Thiol-disulfide oxidoreductase LTO1)

Protein modification > cysteine disulfide formation > chloroplast > protein disulfide isomerase (LQY1) (1):
LOC100278360

Protein modification > cysteine disulfide formation > chloroplast > protein disulfide isomerase (SCO2/CYO1) (1):
- LOC103647487 (uncharacterized LOC103647487)
